# Mucin type O-glycan biosynthesis - Syngnathus scovelli (Gulf pipefish)
KEGG pathway sscv00512
Organism: Syngnathus scovelli (Gulf pipefish) (Eukaryotes > Animals > Fishes > other Teleostei)
The steps and any description are KEGG's general ones. This genome's genes are matched to them by orthology.
Class: Metabolism > Glycan biosynthesis and metabolism

O-glycans are a class of glycans that modify serine or threonine residues of proteins. Biosynthesis of O-glycans starts from the transfer of N-acetylgalactosamine (GalNAc) to serine or threonine. The first GalNAc may be extended with sugars including galactose, N-acetylglucosamine, fucose, or sialic acid, but not mannose, glucose, or xylose. Depending on the sugars added, there are four common O-glycan core structures, cores 1 through 4, and an additional four, cores 5 though 8. Mucins are highly O-glycosylated glycoproteins ubiquitous in mucous secretions on cell surfaces and in body fluids. Mucin O-glycans can be branched, and many sugars or groups of sugars are antigenic. Important modifications of mucin O-glycans include O-acetylation of sialic acid and O-sulfation of galactose and N-acetylglucosamine.

O-glycan biosynthesis, mucin type core (module M00056, partly present)
(1) [Protein]-L-serine + UDP-N-acetyl-D-galactosamine => Tn antigen. UDP-N-acetyl-D-galactosamine + [Protein]-L-serine <=> UDP + Tn antigen (R05907, EC 2.4.1.41). Catalysed by polypeptide N-acetylgalactosaminyltransferase: galnt2 (125967653), galnt18b (125967202), galnt6 (125989183), galnt1 (125975386), galnt14 (125990420), 125976865, galnt18a (125971132), galnt11 (125986037), 125986996, 125972885, 125972886, galnt4 (125987413), galnt12 (125987420), 125973550, galnt3 (125973554), galnt13 (125973559), galnt16 (125981010), galnt9 (125994605), 125981966, galnt10 (125981970).
(2) Tn antigen => Thomsen-Friedenreich antigen. UDP-D-galactose + Tn antigen <=> UDP + Thomsen-Friedenreich antigen (R05908, EC 2.4.1.122). Catalysed by glycoprotein-N-acetylgalactosamine 3-beta-galactosyltransferase: c1galt1lb (125976681), c1galt1a (125986655); C1GALT1-specific chaperone 1: c1galt1c1 (125988176).
(3) Thomsen-Friedenreich antigen => (Gal)1 (GalNAc)1 (GlcNAc)1 (Ser/Thr)1. UDP-N-acetyl-D-glucosamine + Thomsen-Friedenreich antigen <=> UDP + G00025 (R05912, EC 2.4.1.102). Catalysed by N-acetylglucosaminyltransferase 3, mucin type: gcnt3 (125970194); beta-1,6-N-acetylglucosaminyltransferase 4: 125965717.
(4) From the product of step 1: Tn antigen => (GalNAc)1 (GlcNAc)1 (Ser/Thr)1. Reaction R05909. No gene is listed for this step.
(5) (GalNAc)1 (GlcNAc)1 (Ser/Thr)1 => (GalNAc)1 (GlcNAc)2 (Ser/Thr)1. UDP-N-acetyl-D-glucosamine + G00028 <=> UDP + G00029 (R05915, EC 2.4.1.148). Catalysed by N-acetylglucosaminyltransferase 3, mucin type: gcnt3.
(6) From the product of step 1: Tn antigen => (GalNAc)1 (GlcNAc)1 (Ser/Thr)1. Reaction R05910. No gene is listed for this step.

Further reactions
- Tn antigen => Sialyl-Tn antigen. CMP-N-acetylneuraminate + Tn antigen <=> CMP + Sialyl-Tn antigen (R05911, EC 2.4.3.3). Catalysed by alpha-N-acetylgalactosaminide alpha-2,6-sialyltransferase (sialyltransferase 7A): 125990878, 125990879, 125990880.
- Thomsen-Friedenreich antigen => Sialyl T antigen. CMP-N-acetylneuraminate + Thomsen-Friedenreich antigen <=> CMP + Sialyl T antigen (R05913, EC 2.4.3.4). Catalysed by beta-galactoside alpha-2,3-sialyltransferase (sialyltransferase 4A): 125986794; beta-galactoside alpha-2,3-sialyltransferase (sialyltransferase 4B): st3gal2 (125970632).
- Sialyl T antigen => (Gal)1 (GalNAc)1 (Neu5Ac)2 (Ser/Thr)1. CMP-N-acetylneuraminate + Sialyl T antigen <=> CMP + G00027 (R05914, EC 2.4.3.3, 2.4.3.7). Catalysed by N-acetylgalactosaminide alpha-2,6-sialyltransferase (sialyltransferase 7C): st6galnac3 (125984705); N-acetylgalactosaminide alpha-2,6-sialyltransferase (sialyltransferase 7D): st6galnac4 (125979775); alpha-N-acetylgalactosaminide alpha-2,6-sialyltransferase (sialyltransferase 7A): 125990878, 125990879, 125990880; alpha-N-acetylgalactosaminide alpha-2,6-sialyltransferase (sialyltransferase 7B): st6galnac (125991114).
- Thomsen-Friedenreich antigen => (Gal)1 (GalNAc)1 (Neu5Ac)1 (Ser/Thr)1. CMP-N-acetylneuraminate + Thomsen-Friedenreich antigen <=> CMP + G10794 (R12704, EC 2.4.3.3). Catalysed by alpha-N-acetylgalactosaminide alpha-2,6-sialyltransferase (sialyltransferase 7A): 125990878, 125990879, 125990880; alpha-N-acetylgalactosaminide alpha-2,6-sialyltransferase (sialyltransferase 7B): st6galnac.
- Thomsen-Friedenreich antigen => (Gal)1 (GalNAc)1 (GlcNAc)1 (Ser/Thr)1. UDP-N-acetyl-D-glucosamine + Thomsen-Friedenreich antigen <=> UDP + G13153 (R12705). Catalysed by beta-1,3-N-acetylglucosaminyltransferase 3: 125966005.
- (GalNAc)1 (GlcNAc)1 (Ser/Thr)1 => (Gal)1 (GalNAc)1 (GlcNAc)1 (Ser/Thr)1. UDP-D-galactose + G00031 <=> UDP + G00032 (R07628, EC 2.4.1.-). Catalysed by beta-1,4-galactosyltransferase 5: b4galt5 (125987783).

Compounds on the reference map, across all species
[Protein]-L-serine; Tn antigen; Thomsen-Friedenreich antigen; (Gal)1 (GalNAc)1 (GlcNAc)1 (Ser/Thr)1; Sialyl T antigen; (Gal)1 (GalNAc)1 (Neu5Ac)2 (Ser/Thr)1; (GalNAc)1 (GlcNAc)1 (Ser/Thr)1; (GalNAc)1 (GlcNAc)2 (Ser/Thr)1; (GalNAc)2 (Ser/Thr)1; (GalNAc)1 (GlcNAc)1 (Ser/Thr)1; (Gal)1 (GalNAc)1 (GlcNAc)1 (Ser/Thr)1; (GalNAc)2 (Ser/Thr)1; (Gal)1 (GalNAc)1 (Ser/Thr)1; Sialyl-Tn antigen; UDP-N-acetyl-D-galactosamine; (Gal)1 (GalNAc)1 (Neu5Ac)1 (Ser/Thr)1; (Gal)1 (GalNAc)1 (GlcNAc)1 (Ser/Thr)1

Related pathways
- Glycosaminoglycan biosynthesis - keratan sulfate
